Target: Ighv1-85
Organism: Mus musculus (translated from human by orthology)
Evidence: text mining, prediction, high-throughput screens or automatic expansion of pathway diagrams; not curated as such by hand
Identifier: A0A075B5Y6

Text-mined or predicted regulation:
1. Runx1 regulates transcription of Ighv1-85 [PAZAR, DoRothEA confidence D; PMID 20019798]
2. Transcription factors without a cited paper, each regulates transcription of Ighv1-85: Ctcf, Egr1, Ets1, Foxa1, Tal1, Tfap2c [PAZAR, DoRothEA confidence D]